A KEGG organism pathway
Organism: Polynucleobacter yangtzensis (Prokaryotes > Bacteria > Betaproteobacteria > Polynucleobacter)
The steps and any description are KEGG's general ones. This genome's genes are matched to them by orthology.

## Reactions
- 3-Cyano-L-alanine => gamma-Glutamyl-beta-cyanoalanine. 3-Cyano-L-alanine + L-Glutamate <=> gamma-Glutamyl-beta-cyanoalanine + H2O (R03970, EC 2.3.2.2). Catalysed by gamma-glutamyltranspeptidase / glutathione hydrolase: PKF023_11270.
- 3-Aminopropiononitrile => gamma-Glutamyl-beta-aminopropiononitrile. 3-Aminopropiononitrile + L-Glutamate <=> gamma-Glutamyl-beta-aminopropiononitrile + H2O (R03971, EC 2.3.2.2). Catalysed by gamma-glutamyltranspeptidase / glutathione hydrolase: PKF023_11270.
- Glycine <=> L-Serine. 5,10-Methylenetetrahydrofolate + Glycine + H2O <=> Tetrahydrofolate + L-Serine (R00945, EC 2.1.2.1). Catalysed by glycine hydroxymethyltransferase: glyA1 (PKF023_02910).

The pathway described above: Cyanoamino acid metabolism - Polynucleobacter yangtzensis
KEGG pathway pyt00460
Class: Metabolism > Metabolism of other amino acids
